One subsystem of 16bestgem Pylaiella littoralis, a genome-scale metabolic model of Pylaiella littoralis: 5 reactions and 17 genes.

1. (Z)-hexadec-11-enoyl-[acyl-carrier protein]:malonyl-[acyl-carrier protein] C-acyltransferase (decarboxylating)
   a palmitoleoyl-[acp] + a malonyl-[acp] + H+ → an (11Z)-3-oxooctadec-11-enoyl-[acp] + CO2 + a soluble [acyl-carrier protein]  (cytosol)
   Genes: (P_littoralis_Contig641_13_2) or (P_littoralis_Contig40_142_2) or (P_littoralis_Contig139_106_1) or (P_littoralis_Contig40_142_2 and P_littoralis_Contig139_106_1) or (P_littoralis_Contig139_96_3)

2. 3-oxo-cis-vaccenoyl-[acyl-carrier protein] reductase
   an (11Z)-3-oxooctadec-11-enoyl-[acp] + NADPH + H+ → a (3R,11Z)-3-hydroxyoctadec-11-enoyl-[acp] + NADP+  (cytosol)
   Genes: (P_littoralis_Contig269_54_1) or (P_littoralis_Contig274_27_2) or (P_littoralis_Contig265_92_4) or (P_littoralis_Contig76_155_1) or (P_littoralis_Contig14_185_2) or (P_littoralis_Contig289_44_2)

3. 3-hydroxy-cis-vaccenoyl-[acyl-carrier protein] dehydratase
   a (3R,11Z)-3-hydroxyoctadec-11-enoyl-[acp] → a (2E,11Z)-octadeca-2,11-dienoyl-[acp] + H2O  (cytosol)
   Genes: P_littoralis_Contig116_20_1

4. enoyl-[acyl-carrier-protein] reductase
   a (2E,11Z)-octadeca-2,11-dienoyl-[acp] + NADH + H+ → a cis-vaccenoyl-[acp] + NAD+  (cytosol)
   Genes: (P_littoralis_Contig234_32_1) or (P_littoralis_Contig249_43_6) or (P_littoralis_Contig3_150_1)

5. RXN-9555
   a cis-vaccenoyl-[acp] + H2O → cis-vaccenate + a soluble [acyl-carrier protein] + H+  (cytosol)
   Genes: (P_littoralis_Contig67_5_3) or (P_littoralis_Contig23_93_1) or (P_littoralis_Contig23_94_1)

Subsystem: cis-vaccenate biosynthesis